Target: KRT35
Organism: Homo sapiens
Evidence: text mining, prediction, high-throughput screens or automatic expansion of pathway diagrams; not curated as such by hand
Identifier: Q92764
Protein name: Keratin, type I cuticular Ha5

Text-mined or predicted regulation:
- RELA (Transcription factor p65) induces transcription of KRT35 [ExTRI; PMID 18021261]
- Transcription factors without a cited paper, each regulates transcription of KRT35: TFAP2C, VDR [PAZAR, DoRothEA confidence D]